Organism: Seongchinamella unica. Proteins placed by automatic annotation (unreviewed entries).

Sub-pathway: glycine from L-threonine
Step 1 of 2: L-threonine 3-dehydrogenase (EC 1.1.1.103). Genes: tdh (E2F43_07665, A0A4R5LRD5)
  L-threonine + NAD(+) = (2S)-2-amino-3-oxobutanoate + NADH + H(+) [RHEA:13161]
Step 2 of 2: glycine C-acetyltransferase (EC 2.3.1.29). Genes: kbl (E2F43_07660, A0A4R5LRF9)
  glycine + acetyl-CoA = (2S)-2-amino-3-oxobutanoate + CoA [RHEA:20736]

Pathway: L-threonine degradation via oxydo-reductase pathway (amino-acid degradation) in Seongchinamella unica.
